Organism: Rattus norvegicus (translated from human by orthology)
Evidence: text mining, prediction, high-throughput screens or automatic expansion of pathway diagrams; not curated as such by hand

Text-mined or predicted regulation:
1. Transcription factors without a cited paper, each regulates transcription of [this gene product]: A0A0A0MY02 [HOCOMOCO, ReMap, DoRothEA confidence C]; A6JMJ5 [ARACNe-GTEx, HOCOMOCO, JASPAR, ReMap, DoRothEA confidence B]; E2f4 [HOCOMOCO, JASPAR, PAZAR, DoRothEA confidence C]; Ets1, Fos, Foxa1, Gata3, Hnf4a, Mitf, Prdm14, Spi1, Tfap2c [PAZAR, DoRothEA confidence D]; Taf1 [ENCODE-proximal]

Target: Rmi1
Identifier: D3ZHX4